DUMP biosynthesis in Acuticoccus sediminis

Class: Pyrimidine metabolism. Proteins placed by automatic annotation (unreviewed entries).

Sub-pathway: dUMP from dCTP (dUTP route)
Step 2 of 2: dUTP diphosphatase (EC 3.6.1.23). Genes: dut (DLJ53_02225, A0A8B2NZN7)
  dUTP + H2O = dUMP + diphosphate + H(+) [RHEA:10248]
